Protein modification > glycosylation > N-linked glycosylation > complex N-glycan maturation > N-acetylglucosaminyltransferase (GnT-II)
Fragaria vesca, MapMan bin assignment (PLAZA 5.0)

Identifier: 18.1.1.6.6
Parent bin: Protein modification > glycosylation > N-linked glycosylation > complex N-glycan maturation

Genes assigned to this bin (1):
- FvH4_6g40640
